Pathway: Naphthalene degradation - Streptomyces dangxiongensis
KEGG pathway sdd00626
Organism: Streptomyces dangxiongensis (Prokaryotes > Bacteria > Actinomycetota > Streptomyces)
Derived from the reference map by orthology, which does not show that the pathway is active here.
Class: Metabolism > Xenobiotics biodegradation and metabolism

Reactions
1-Hydroxymethylnaphthalene => 1-Naphthaldehyde. 1-Hydroxymethylnaphthalene + NAD+ <=> 1-Naphthaldehyde + NADH + H+ (R06917, EC 1.1.1.1). Catalysed by S-(hydroxymethyl)glutathione dehydrogenase / alcohol dehydrogenase: D9753_28295.
(2-Naphthyl)methanol => 2-Naphthaldehyde. (2-Naphthyl)methanol + NAD+ <=> 2-Naphthaldehyde + NADH + H+ (R06927, EC 1.1.1.1). Catalysed by S-(hydroxymethyl)glutathione dehydrogenase / alcohol dehydrogenase: D9753_28295.
